Protein ubiquitination in Hucho hucho

Class: Protein modification. Proteins placed by automatic annotation (unreviewed entries).

Member: non-specific serine/threonine protein kinase (EC 2.7.11.1). Genes: ENSHHUG00000026997.1 (A0A4W5N040)
  L-seryl-[protein] + ATP = O-phospho-L-seryl-[protein] + ADP + H(+) [RHEA:17989]
  L-threonyl-[protein] + ATP = O-phospho-L-threonyl-[protein] + ADP + H(+) [RHEA:46608]
Member: small monomeric GTPase (EC 3.6.5.2). Genes: ENSHHUG00000011790.1 (A0A4W5KQS9), ENSHHUG00000032014.1 (A0A4W5NVG3), ENSHHUG00000043128.1 (A0A4W5Q8H6), ENSHHUG00000043885.1 (A0A4W5QM49), ENSHHUG00000051565.1 (A0A4W5RKV4)
  GTP + H2O = GDP + phosphate + H(+) [RHEA:19669]
Member: non-specific serine/threonine protein kinase (EC 2.7.11.1). Genes: ENSHHUG00000026997.1 (A0A4W5MYF5), ENSHHUG00000043342.1 (A0A4W5Q9R0), ENSHHUG00000052714.1 (A0A4W5RY14)
  L-threonyl-[protein] + ATP = O-phospho-L-threonyl-[protein] + ADP + H(+) [RHEA:46608]
  L-seryl-[protein] + ATP = O-phospho-L-seryl-[protein] + ADP + H(+) [RHEA:17989]
Other members. Genes: ENSHHUG00000000556.1 (A0A4W5J9A7), ENSHHUG00000001143.1 (A0A4W5JCN1), ENSHHUG00000000665.1 (A0A4W5JDK2), ENSHHUG00000002049.1 (A0A4W5JF12), ENSHHUG00000001597.1 (A0A4W5JGX3), ENSHHUG00000001618.1 (A0A4W5JGY4), ENSHHUG00000001914.1 (A0A4W5JI17), ENSHHUG00000002776.1 (A0A4W5JJG9), ENSHHUG00000000256.1 (A0A4W5JL07), ENSHHUG00000000565.1 (A0A4W5JMA9), ENSHHUG00000003827.1 (A0A4W5JMY8), ENSHHUG00000004016.1 (A0A4W5JNH5), ENSHHUG00000003273.1 (A0A4W5JNL0), ENSHHUG00000003421.1 (A0A4W5JPP9), ENSHHUG00000003436.1 (A0A4W5JRK6), ENSHHUG00000004797.1 (A0A4W5JS31), ENSHHUG00000001724.1 (A0A4W5JSC3), ENSHHUG00000004983.1 (A0A4W5JT27), ENSHHUG00000005194.1 (A0A4W5JU56), ENSHHUG00000005234.1 (A0A4W5JUA8), ENSHHUG00000004547.1 (A0A4W5JUX2), ENSHHUG00000004903.1 (A0A4W5JWA5), ENSHHUG00000001662.1 (A0A4W5JWN6), ENSHHUG00000005383.1 (A0A4W5JYR2), ENSHHUG00000003867.1 (A0A4W5K2G4), ENSHHUG00000006190.1 (A0A4W5K397), ENSHHUG00000004052.1 (A0A4W5K3N4), ENSHHUG00000007318.1 (A0A4W5K3U1), ENSHHUG00000004251.1 (A0A4W5K4I3), ENSHHUG00000004529.1 (A0A4W5K5Y2), ENSHHUG00000003799.1 (A0A4W5K6R2), ENSHHUG00000007102.1 (A0A4W5K6Y8), ENSHHUG00000004965.1 (A0A4W5K7T7), ENSHHUG00000008233.1 (A0A4W5K8B1), ENSHHUG00000005156.1 (A0A4W5K9A0), ENSHHUG00000004419.1 (A0A4W5K9E4), ENSHHUG00000008566.1 (A0A4W5K9M6), ENSHHUG00000009031.1 (A0A4W5KCG5), ENSHHUG00000009331.1 (A0A4W5KD47), ENSHHUG00000009010.1 (A0A4W5KEH0), ENSHHUG00000006399.1 (A0A4W5KET1), ENSHHUG00000009767.1 (A0A4W5KF84), ENSHHUG00000006525.1 (A0A4W5KFH2), ENSHHUG00000009900.1 (A0A4W5KFV5), ENSHHUG00000009980.1 (A0A4W5KGM4), ENSHHUG00000009549.1 (A0A4W5KGR1), ENSHHUG00000006936.1 (A0A4W5KHE3), ENSHHUG00000010495.1 (A0A4W5KIA0), ENSHHUG00000011028.1 (A0A4W5KKD4), ENSHHUG00000010762.1 (A0A4W5KLI2), ENSHHUG00000011294.1 (A0A4W5KLI9), ENSHHUG00000007921.1 (A0A4W5KLR5), ENSHHUG00000007739.1 (A0A4W5KM97), ENSHHUG00000007103.1 (A0A4W5KMP7), ENSHHUG00000011506.1 (A0A4W5KMQ1), ENSHHUG00000011953.1 (A0A4W5KPN8), ENSHHUG00000012170.1 (A0A4W5KQA0), ENSHHUG00000012214.1 (A0A4W5KQI9), ENSHHUG00000012332.1 (A0A4W5KR22), ENSHHUG00000012427.1 (A0A4W5KRJ5), ENSHHUG00000012496.1 (A0A4W5KRS6), ENSHHUG00000009309.1 (A0A4W5KS61), ENSHHUG00000012345.1 (A0A4W5KTI1), ENSHHUG00000009715.1 (A0A4W5KTW2), ENSHHUG00000013496.1 (A0A4W5KVY7), ENSHHUG00000013886.1 (A0A4W5KZ40), ENSHHUG00000010811.1 (A0A4W5KZE3), PRPF19 (A0A4W5L2B7), ENSHHUG00000011971.1 (A0A4W5L3I5), ENSHHUG00000012953.1 (A0A4W5L7J5), ENSHHUG00000013983.1 (A0A4W5L998), ENSHHUG00000014272.1 (A0A4W5LAG5), ENSHHUG00000014263.1 (A0A4W5LBS5), ENSHHUG00000014770.1 (A0A4W5LCK9), ENSHHUG00000014864.1 (A0A4W5LCV0), ENSHHUG00000015214.1 (A0A4W5LEA2), ENSHHUG00000015582.1 (A0A4W5LG36), ENSHHUG00000015642.1 (A0A4W5LGE4), ENSHHUG00000015782.1 (A0A4W5LGK3), ENSHHUG00000015734.1 (A0A4W5LGM4), ENSHHUG00000015617.1 (A0A4W5LGR1), ENSHHUG00000015944.1 (A0A4W5LHG7), ENSHHUG00000016136.1 (A0A4W5LI77), ENSHHUG00000016552.1 (A0A4W5LK46), ENSHHUG00000016975.1 (A0A4W5LL59), ENSHHUG00000017071.1 (A0A4W5LLK0), ENSHHUG00000016964.1 (A0A4W5LMB2), ENSHHUG00000017299.1 (A0A4W5LMH4), ENSHHUG00000017663.1 (A0A4W5LPG8), ENSHHUG00000017869.1 (A0A4W5LQA5), ENSHHUG00000017454.1 (A0A4W5LQV7), ENSHHUG00000018688.1 (A0A4W5LT17), ENSHHUG00000019174.1 (A0A4W5LV36), ENSHHUG00000018971.1 (A0A4W5LVN6), ENSHHUG00000019240.1 (A0A4W5LW04), ENSHHUG00000019365.1 (A0A4W5LXJ9), ENSHHUG00000019406.1 (A0A4W5LZP6), ENSHHUG00000019411.1 (A0A4W5LZQ3), ENSHHUG00000019522.1 (A0A4W5M088), ENSHHUG00000019589.1 (A0A4W5M0J7), ENSHHUG00000020210.1 (A0A4W5M160), ENSHHUG00000020616.1 (A0A4W5M1H1), ENSHHUG00000020420.1 (A0A4W5M2C2), ENSHHUG00000020224.1 (A0A4W5M2F2), ENSHHUG00000020513.1 (A0A4W5M2L7), ENSHHUG00000020416.1 (A0A4W5M301), ENSHHUG00000021000.1 (A0A4W5M3F4), ENSHHUG00000020918.1 (A0A4W5M3Z9), ENSHHUG00000020457.1 (A0A4W5M4J4), ENSHHUG00000020884.1 (A0A4W5M4R6), UHRF2 (A0A4W5M4U1), ENSHHUG00000020903.1 (A0A4W5M4W2), ENSHHUG00000020605.1 (A0A4W5M5C9), ENSHHUG00000021270.1 (A0A4W5M5G0), ENSHHUG00000021744.1 (A0A4W5M7I1), ENSHHUG00000022008.1 (A0A4W5M8F9), ENSHHUG00000022186.1 (A0A4W5M990), ENSHHUG00000021965.1 (A0A4W5M9H3), ENSHHUG00000021848.1 (A0A4W5MA19), ENSHHUG00000021983.1 (A0A4W5MB79), ENSHHUG00000022501.1 (A0A4W5MBH2), ENSHHUG00000022222.1 (A0A4W5MBT2), ENSHHUG00000022741.1 (A0A4W5MCD5), SOCS3 (A0A4W5MD68), ENSHHUG00000022860.1 (A0A4W5MGC4), ENSHHUG00000023739.1 (A0A4W5MGM7), ENSHHUG00000023608.1 (A0A4W5MH51), ENSHHUG00000023938.1 (A0A4W5MHR8), ENSHHUG00000023667.1 (A0A4W5MHV5), ENSHHUG00000023992.1 (A0A4W5MI42), ENSHHUG00000023311.1 (A0A4W5MIR6), ENSHHUG00000024593.1 (A0A4W5MMK4), ENSHHUG00000024776.1 (A0A4W5MNF5), ENSHHUG00000024977.1 (A0A4W5MPG0), ENSHHUG00000025065.1 (A0A4W5MPY4), ENSHHUG00000025561.1 (A0A4W5MSF6), ENSHHUG00000026505.1 (A0A4W5MXP4), ENSHHUG00000026922.1 (A0A4W5MY29), ENSHHUG00000026608.1 (A0A4W5MY40), ENSHHUG00000026095.1 (A0A4W5MY71), ENSHHUG00000026267.1 (A0A4W5MYZ1), ENSHHUG00000027312.1 (A0A4W5N012), ENSHHUG00000027466.1 (A0A4W5N0N9), RNF8 (A0A4W5N187), ENSHHUG00000027685.1 (A0A4W5N1Y3), ENSHHUG00000027843.1 (A0A4W5N2I4), ENSHHUG00000027899.1 (A0A4W5N4V2), ENSHHUG00000027799.1 (A0A4W5N6G2), ENSHHUG00000027656.1 (A0A4W5N6G6), ENSHHUG00000028447.1 (A0A4W5N7S0), ENSHHUG00000029220.1 (A0A4W5N989), ENSHHUG00000028858.1 (A0A4W5N9M8), ENSHHUG00000029431.1 (A0A4W5NAJ3), ENSHHUG00000029942.1 (A0A4W5NCT1), ENSHHUG00000029011.1 (A0A4W5NEM3), ENSHHUG00000030336.1 (A0A4W5NFF7), ENSHHUG00000030525.1 (A0A4W5NFG8), ENSHHUG00000030199.1 (A0A4W5NGF4), ENSHHUG00000030703.1 (A0A4W5NJ44), ENSHHUG00000031359.1 (A0A4W5NJL9), ENSHHUG00000031407.1 (A0A4W5NJN2), ENSHHUG00000030003.1 (A0A4W5NJW3), ENSHHUG00000030384.1 (A0A4W5NK68), ENSHHUG00000030187.1 (A0A4W5NKZ6), ENSHHUG00000031658.1 (A0A4W5NL18), ENSHHUG00000031213.1 (A0A4W5NLN4), ENSHHUG00000032099.1 (A0A4W5NN00), ENSHHUG00000030976.1 (A0A4W5NQB9), ENSHHUG00000031034.1 (A0A4W5NRB2), ENSHHUG00000031554.1 (A0A4W5NT33), ENSHHUG00000031940.1 (A0A4W5NTF6), ENSHHUG00000031482.1 (A0A4W5NTV1), ENSHHUG00000031970.1 (A0A4W5NV76), ENSHHUG00000032213.1 (A0A4W5NWC9), ENSHHUG00000033632.1 (A0A4W5NXI8), ENSHHUG00000032478.1 (A0A4W5NXP9), ENSHHUG00000033413.1 (A0A4W5NXY8), ENSHHUG00000032838.1 (A0A4W5NZM8), ENSHHUG00000033136.1 (A0A4W5P032), ENSHHUG00000033893.1 (A0A4W5P0K6), ENSHHUG00000032938.1 (A0A4W5P1H2), ENSHHUG00000034948.1 (A0A4W5P2K8), ENSHHUG00000034372.1 (A0A4W5P324), ENSHHUG00000035262.1 (A0A4W5P440), ENSHHUG00000035323.1 (A0A4W5P4G8), ENSHHUG00000034792.1 (A0A4W5P5S2), ENSHHUG00000034278.1 (A0A4W5P7T2), ENSHHUG00000035325.1 (A0A4W5P7V6), ENSHHUG00000034671.1 (A0A4W5P846), ENSHHUG00000034469.1 (A0A4W5P8N5), ENSHHUG00000036171.1 (A0A4W5P8Q5), ENSHHUG00000034234.1 (A0A4W5P8Z2), ENSHHUG00000034241.1 (A0A4W5P908), ENSHHUG00000035088.1 (A0A4W5PAB9), ENSHHUG00000034867.1 (A0A4W5PAQ4), ENSHHUG00000035168.1 (A0A4W5PAQ6), ENSHHUG00000035027.1 (A0A4W5PBH0), ENSHHUG00000035897.1 (A0A4W5PEL9), ENSHHUG00000036054.1 (A0A4W5PES7), ENSHHUG00000037340.1 (A0A4W5PF00), ENSHHUG00000036312.1 (A0A4W5PGE9), ENSHHUG00000036790.1 (A0A4W5PJ44), ENSHHUG00000036532.1 (A0A4W5PJ69), ENSHHUG00000036867.1 (A0A4W5PJH2), ENSHHUG00000037994.1 (A0A4W5PK45), ENSHHUG00000036405.1 (A0A4W5PLA5), ENSHHUG00000038010.1 (A0A4W5PLS3), ENSHHUG00000038849.1 (A0A4W5PMB3), ENSHHUG00000038696.1 (A0A4W5PME8), ENSHHUG00000038824.1 (A0A4W5PMK1), ENSHHUG00000037618.1 (A0A4W5PNB8), ENSHHUG00000039216.1 (A0A4W5PP70), ENSHHUG00000038485.1 (A0A4W5PPC4), ENSHHUG00000038520.1 (A0A4W5PPM0), ENSHHUG00000037625.1 (A0A4W5PPY3), ENSHHUG00000038308.1 (A0A4W5PRM8), ENSHHUG00000039804.1 (A0A4W5PS07), ENSHHUG00000039223.1 (A0A4W5PSK0), ENSHHUG00000037714.1 (A0A4W5PTK1), ENSHHUG00000040269.1 (A0A4W5PU20), ENSHHUG00000038458.1 (A0A4W5PU32), ENSHHUG00000040430.1 (A0A4W5PV66), ENSHHUG00000040679.1 (A0A4W5PWM8), ENSHHUG00000041106.1 (A0A4W5PY54), ENSHHUG00000039590.1 (A0A4W5PY97), ENSHHUG00000038615.1 (A0A4W5PZ55), ENSHHUG00000040726.1 (A0A4W5PZG0), ENSHHUG00000041025.1 (A0A4W5Q0Z4), ENSHHUG00000042297.1 (A0A4W5Q4A1), ENSHHUG00000042350.1 (A0A4W5Q4H8), ENSHHUG00000040903.1 (A0A4W5Q4V5), ENSHHUG00000040703.1 (A0A4W5Q579), ENSHHUG00000041225.1 (A0A4W5Q6V2), ENSHHUG00000043735.1 (A0A4W5QBI4), ENSHHUG00000043094.1 (A0A4W5QBL7), ENSHHUG00000044606.1 (A0A4W5QFJ5), ENSHHUG00000044531.1 (A0A4W5QFJ7), ENSHHUG00000043875.1 (A0A4W5QFL3), ENSHHUG00000042722.1 (A0A4W5QFM0), ENSHHUG00000044590.1 (A0A4W5QFV8), ENSHHUG00000044267.1 (A0A4W5QHK5), ENSHHUG00000044324.1 (A0A4W5QHW6), ENSHHUG00000042472.1 (A0A4W5QIT0), ENSHHUG00000044944.1 (A0A4W5QL22), ENSHHUG00000043806.1 (A0A4W5QL26), ENSHHUG00000045739.1 (A0A4W5QL87), ENSHHUG00000045499.1 (A0A4W5QLB1), ENSHHUG00000045719.1 (A0A4W5QLF7), ENSHHUG00000046241.1 (A0A4W5QPF7), ENSHHUG00000046687.1 (A0A4W5QRG5), ENSHHUG00000047033.1 (A0A4W5QSX6), ENSHHUG00000047065.1 (A0A4W5QT00), ENSHHUG00000045047.1 (A0A4W5QTN3), ENSHHUG00000045257.1 (A0A4W5QUC5), ENSHHUG00000045291.1 (A0A4W5QUQ8), ENSHHUG00000045263.1 (A0A4W5QUV8), ENSHHUG00000046657.1 (A0A4W5QV17), ENSHHUG00000045485.1 (A0A4W5QVY2), ENSHHUG00000045490.1 (A0A4W5QVY6), ENSHHUG00000044790.1 (A0A4W5QW64), RNF168 (A0A4W5QXC9), ENSHHUG00000047211.1 (A0A4W5QXW0), ENSHHUG00000047999.1 (A0A4W5QY20), ENSHHUG00000048150.1 (A0A4W5QYZ7), ENSHHUG00000046248.1 (A0A4W5QZM4), CISH (A0A4W5R095), ENSHHUG00000048606.1 (A0A4W5R1W5), ENSHHUG00000049044.1 (A0A4W5R3U1), ENSHHUG00000046239.1 (A0A4W5R412), ENSHHUG00000049100.1 (A0A4W5R459), ENSHHUG00000047318.1 (A0A4W5R5X5), ENSHHUG00000047407.1 (A0A4W5R6C4), ENSHHUG00000047568.1 (A0A4W5R6I8), ENSHHUG00000048923.1 (A0A4W5R6Y6), ENSHHUG00000049998.1 (A0A4W5R8Z6), ENSHHUG00000050375.1 (A0A4W5RB00), ENSHHUG00000050855.1 (A0A4W5RDY5), ENSHHUG00000050247.1 (A0A4W5RE15), ENSHHUG00000050979.1 (A0A4W5REE0), ENSHHUG00000051051.1 (A0A4W5REV8), ENSHHUG00000051158.1 (A0A4W5RFE1), ENSHHUG00000051242.1 (A0A4W5RFQ3), ENSHHUG00000050745.1 (A0A4W5RGH7), ENSHHUG00000050914.1 (A0A4W5RHM3), ENSHHUG00000048950.1 (A0A4W5RJ41), ENSHHUG00000049403.1 (A0A4W5RLH5), ENSHHUG00000050605.1 (A0A4W5RNI1), ENSHHUG00000050274.1 (A0A4W5RR00), ENSHHUG00000052825.1 (A0A4W5RRM4), ENSHHUG00000051260.1 (A0A4W5RRV9), ENSHHUG00000051168.1 (A0A4W5RV10), ENSHHUG00000052463.1 (A0A4W5RX36), ENSHHUG00000052537.1 (A0A4W5RX98), ENSHHUG00000051699.1 (A0A4W5RX99), ENSHHUG00000052676.1 (A0A4W5RXT6), ENSHHUG00000052714.1 (A0A4W5S106)
